L-arginine biosynthesis in Cryobacterium suzukii

Class: Amino-acid biosynthesis. Proteins placed by automatic annotation (unreviewed entries).

Sub-pathway: N(2)-acetyl-L-ornithine from L-glutamate
Step 1 of 4: amino-acid N-acetyltransferase (EC 2.3.1.1); glutamate N-acetyltransferase (EC 2.3.1.35). Genes: argJ (E3T39_09835, A0A4R9ACW9)
  L-glutamate + acetyl-CoA = N-acetyl-L-glutamate + CoA + H(+) [RHEA:24292]
  N(2)-acetyl-L-ornithine + L-glutamate = N-acetyl-L-glutamate + L-ornithine [RHEA:15349]
Step 2 of 4: acetylglutamate kinase (EC 2.7.2.8). Genes: argB (E3T39_09830, A0A4R9ADQ7)
  N-acetyl-L-glutamate + ATP = N-acetyl-L-glutamyl 5-phosphate + ADP [RHEA:14629]
Step 3 of 4: N-acetyl-gamma-glutamyl-phosphate reductase (EC 1.2.1.38). Genes: argC (E3T39_09840, A0A4V3ISE2)
  N-acetyl-L-glutamate 5-semialdehyde + phosphate + NADP(+) = N-acetyl-L-glutamyl 5-phosphate + NADPH + H(+) [RHEA:21588]

Sub-pathway: carbamoyl phosphate from bicarbonate
Step 1 of 1: carbamoyl-phosphate synthase (glutamine-hydrolyzing) (EC 6.3.5.5). Genes: carA (E3T39_02880, A0A4R9AJ03)
  hydrogencarbonate + L-glutamine + 2 ATP + H2O = carbamoyl phosphate + L-glutamate + 2 ADP + phosphate + 2 H(+) [RHEA:18633]
  L-glutamine + H2O = L-glutamate + NH4(+) [RHEA:15889]
Step 1 of 1: carbamoyl-phosphate synthase (glutamine-hydrolyzing) (EC 6.3.5.5); carbamoyl-phosphate synthase (ammonia) (EC 6.3.4.16). Genes: carB (E3T39_02885, A0A4R9AJ90)
  hydrogencarbonate + L-glutamine + 2 ATP + H2O = carbamoyl phosphate + L-glutamate + 2 ADP + phosphate + 2 H(+) [RHEA:18633]
  hydrogencarbonate + NH4(+) + 2 ATP = carbamoyl phosphate + 2 ADP + phosphate + 2 H(+) [RHEA:18029]

Sub-pathway: L-arginine from L-ornithine and carbamoyl phosphate
Step 2 of 3: argininosuccinate synthase (EC 6.3.4.5). Genes: argG (E3T39_09815, A0A4R9AEP2)
  L-citrulline + L-aspartate + ATP = 2-(N(omega)-L-arginino)succinate + AMP + diphosphate + H(+) [RHEA:10932]
Step 3 of 3: argininosuccinate lyase (EC 4.3.2.1). Genes: argH (E3T39_09810, A0A4R9ADL3)
  2-(N(omega)-L-arginino)succinate = fumarate + L-arginine [RHEA:24020]
